Pathway: Cutin, suberine and wax biosynthesis - Serpula lacrymans
KEGG pathway sla00073
Organism: Serpula lacrymans (Eukaryotes > Fungi > Basidiomycetes > Agaricomycetes)
Derived from the reference map by orthology, which does not show that the pathway is active here.
Only part of this genome's gene assignments is listed here.
Class: Metabolism > Lipid metabolism

Reactions
  18-Hydroxyoleate => 9,10-Epoxy-18-hydroxystearate. 18-Hydroxyoleate + Lipid hydroperoxide <=> 9,10-Epoxy-18-hydroxystearate + Alcohol (R09463, EC 1.11.2.3). Catalysed by peroxygenase: SERLADRAFT_468018, SERLADRAFT_479704.
  (9Z)-Octadecenoic acid => 9,10-Epoxystearate. (9Z)-Octadecenoic acid + Lipid hydroperoxide <=> 9,10-Epoxystearate + Alcohol (R09462, EC 1.11.2.3). Catalysed by peroxygenase: SERLADRAFT_468018, SERLADRAFT_479704.
